Cell cycle organisation > mitosis and meiosis > sister chromatid separation > spindle assembly checkpoint machinery > mitotic checkpoint kinase (BUB1)
Solanum tuberosum, MapMan bin assignment (PLAZA 5.0)

Identifier: 13.3.4.5.1
Parent bin: Cell cycle organisation > mitosis and meiosis > sister chromatid separation > spindle assembly checkpoint machinery

Genes assigned to this bin (1):
- LOC102604850 (mitotic checkpoint serine/threonine-protein kinase BUB1)
